Heme O biosynthesis in Pseudoduganella rivuli

Class: Porphyrin-containing compound metabolism. Proteins placed by automatic annotation (unreviewed entries).

Sub-pathway: heme O from protoheme
Step 1 of 1: heme o synthase (EC 2.5.1.141). Genes: ctaB (GJ700_15535, A0A7X2INL0)
  heme b + (2E,6E)-farnesyl diphosphate + H2O = Fe(II)-heme o + diphosphate [RHEA:28070]
